A KEGG organism pathway
Organism: Streptomyces niveus (Prokaryotes > Bacteria > Actinomycetota > Streptomyces)
Genes are placed on KEGG's reference pathway by orthology. The organism may not use every step.

## Genes
* BBN63_16655: peptidyl-prolyl cis-trans isomerase [K03767; EC 5.2.1.8]

This pathway is Viral life cycle - HIV-1 - Streptomyces niveus.
KEGG pathway snw03250
Class: Genetic Information Processing > Information processing in viruses
